# Vradi0179s00040 targets

Organism: Vigna radiata
Source: PlantRegMap
Method: promoter motif matches that lie in conserved elements or pass the FunTFBS conservation filter

Targets with a functional binding site (FunTFBS) (4):
Vradi06g00920, Vradi03g08390, Vradi05g20520, Vradi10g11350

Targets with a motif in a conserved element (54):
Vradi09g07400, Vradi04g04940, Vradi08g21810, Vradi04g00710, Vradi09g09930, Vradi02g12600, Vradi11g07370, Vradi05g16890, Vradi11g03900, Vradi08g09230, Vradi10g02050, Vradi0212s00070, Vradi11g06210, Vradi04g07550, Vradi08g09610, Vradi11g10800, Vradi09g06710, Vradi0250s00080, Vradi11g09360, Vradi04g07950, Vradi06g13160, Vradi0100s00500, Vradi07g00780, Vradi09g05500, Vradi0184s00100,
Vradi08g01580, Vradi09g01690, Vradi0374s00070, Vradi09g01840, Vradi07g22410, Vradi07g30060, Vradi07g05530, Vradi0421s00030, Vradi05g18610, Vradi07g17570, Vradi04g05910, Vradi04g02460, Vradi05g14260, Vradi06g03080, Vradi09g05560, Vradi02g03300, Vradi09g04330, Vradi08g15870, Vradi08g03640, Vradi0043s00550, Vradi03g05210, Vradi07g29950, Vradi07g29960, Vradi0146s00060, Vradi10g04490,
Vradi02g03000, Vradi06g13770, Vradi10g10310, Vradi0073s00080
